RNA processing > RNA 3'-end processing > mRNA polyadenylation
Musa acuminata, MapMan bin assignment (PLAZA 5.0)

Identifier: 16.3.1
Parent bin: RNA processing > RNA 3'-end processing
Child terms with annotated genes: RNA processing > RNA 3'-end processing > mRNA polyadenylation > poly(A) RNA polymerase activity (9); RNA processing > RNA 3'-end processing > mRNA polyadenylation > Cleavage and Polyadenylation Specificity Factor (CPSF) complex (17); RNA processing > RNA 3'-end processing > mRNA polyadenylation > Cleavage Stimulatory Factor (CstF) complex (8); RNA processing > RNA 3'-end processing > mRNA polyadenylation > Cleavage Factor I (CF-Im) complex (11); RNA processing > RNA 3'-end processing > mRNA polyadenylation > Cleavage Factor II (CF-IIm) complex (6)

RNA processing > RNA 3'-end processing > mRNA polyadenylation > poly(A) RNA polymerase activity (9):
Ma10_g14130, Ma03_g22230, Ma06_g16380, Ma02_g24090, Ma05_g18770, Ma09_g15660, Ma08_g16820, Ma08_g30370, Ma06_g11830

RNA processing > RNA 3'-end processing > mRNA polyadenylation > Cleavage and Polyadenylation Specificity Factor (CPSF) complex (17):
Ma03_g32170 Ma06_g21140 Ma07_g28880 Ma07_g28470 Ma11_g10350 Ma04_g35870 Ma08_g30820 Ma11_g15170 Ma08_g32260 Ma03_g07480 Ma01_g08700 Ma08_g32270 Ma06_g17130 Ma06_g02120 Ma04_g14550 Ma09_g31000 Ma04_g10660

RNA processing > RNA 3'-end processing > mRNA polyadenylation > Cleavage Stimulatory Factor (CstF) complex (8):
Ma04_g07930 Ma04_g14950 Ma06_g19210 Ma06_g36900 Ma07_g26930 Ma07_g26960 Ma09_g16850 Ma10_g10760

RNA processing > RNA 3'-end processing > mRNA polyadenylation > Cleavage Factor I (CF-Im) complex (11):
Ma01_g09700, Ma03_g16850, Ma09_g20550, Ma08_g26080, Ma01_g12420, Ma01_g10760, Ma02_g22900, Ma03_g27450, Ma02_g05900, Ma03_g11830, Ma03_g10420

RNA processing > RNA 3'-end processing > mRNA polyadenylation > Cleavage Factor II (CF-IIm) complex (6):
Ma02_g03020, Ma03_g23950, Ma05_g00690, Ma06_g20240, Ma09_g29350, Ma11_g24450
